Organism: Homo sapiens

Components:
- SEC24D (Protein transport protein Sec24D, UniProt O94855)
- SEC24A (Protein transport protein Sec24A, UniProt O95486)
- SEC24C (Protein transport protein Sec24C, UniProt P53992)
- SEC23A (Protein transport protein Sec23A, UniProt Q15436)
- SEC23B (Protein transport protein Sec23B, UniProt Q15437)
- SEC23IP (SEC23-interacting protein, UniProt Q9Y6Y8)

hu.MAP: huMAP3_09282.1
Evidence: machine learning method evidence used in automatic assertion (ECO:0008004)

Complex: Predicted complex SEC23A-SEC23B-SEC23IP-SEC24A and others
Complex Portal accession: CPX-11752